Organism: Brassica rapa
Source: MapMan bin assignment (PLAZA 5.0)

Subgroup 1 (1):
BraA06t26430Z

Subgroup 2 (1):
BraA05t23179Z

Subgroup 3 (2):
BraA06t24027Z, BraA08t35246Z

Subgroup 4 (1):
BraA08t33347Z

Subgroup 5 (1):
BraA06t26185Z

Granule-bound (amylose) (1):
BraA05t21339Z

Amylose regulatory scaffold protein (1):
BraA04t16911Z

MapMan bin: Carbohydrate metabolism > starch metabolism > biosynthesis > starch synthase activities
Identifier: 3.2.2.4
Parent bin: Carbohydrate metabolism > starch metabolism > biosynthesis
Child terms with annotated genes: Carbohydrate metabolism > starch metabolism > biosynthesis > starch synthase activities > starch synthase (SSI) (1); Carbohydrate metabolism > starch metabolism > biosynthesis > starch synthase activities > starch synthase (SSII) (1); Carbohydrate metabolism > starch metabolism > biosynthesis > starch synthase activities > starch synthase (SSIII) (2); Carbohydrate metabolism > starch metabolism > biosynthesis > starch synthase activities > starch synthase (SSIV) (1); Carbohydrate metabolism > starch metabolism > biosynthesis > starch synthase activities > starch synthase (SS5) (1); Carbohydrate metabolism > starch metabolism > biosynthesis > starch synthase activities > granule-bound starch (amylose) synthase (1); Carbohydrate metabolism > starch metabolism > biosynthesis > starch synthase activities > amylose biosynthesis regulatory scaffold protein (1)
